Organism: Oryza sativa ssp. indica
Source: MapMan bin assignment (PLAZA 5.0)

Synthase complex (26):
OsR498G0101999100.01, OsR498G0202831000.01, OsR498G0204626200.01, OsR498G0305876600.01, OsR498G0306811900.01, OsR498G0307006400.01, OsR498G0307245800.01, OsR498G0307336500.01, OsR498G0408587500.01, OsR498G0408830800.01, OsR498G0409241000.01, OsR498G0409533900.01, OsR498G0509847200.01, OsR498G0510770000.01, OsR498G0611885800.01, OsR498G0612891900.01, OsR498G0713731400.01, OsR498G0713895900.01, OsR498G0714136000.01, OsR498G0714881300.01, OsR498G0815045600.01, OsR498G0815484900.01, OsR498G0916689300.01, OsR498G0917479700.01, OsR498G1018869900.01,
OsR498G1119529700.01

Network assembly (15):
OsR498G0100486400.01, OsR498G0816484800.01, OsR498G1018985500.01, OsR498G0715005400.01, OsR498G0714723600.01, OsR498G0408992900.01, OsR498G1019264200.01, OsR498G0306209100.01, OsR498G0307064000.01, OsR498G0305770700.01, OsR498G0613204700.01, OsR498G0306209400.01, OsR498G0510755200.01, OsR498G0917739300.01, OsR498G0714723300.01

Modification (8):
OsR498G0409480600.01, OsR498G0100430000.01, OsR498G0408639000.01, OsR498G0100782500.01, OsR498G0510004600.01, OsR498G0204716300.01, OsR498G0100430400.01, OsR498G0612029800.01

MapMan bin: Cell wall organisation > cellulose
Identifier: 21.1
Parent bin: Cell wall organisation
Child terms with annotated genes: Cell wall organisation > cellulose > cellulose synthase complex (CSC) (26); Cell wall organisation > cellulose > cellulose-hemicellulose network assembly (15); Cell wall organisation > cellulose > cellulose modification (8)
